Glycine biosynthesis in Terribacillus aidingensis

Class: Amino-acid biosynthesis. Proteins placed by automatic annotation (unreviewed entries).

Sub-pathway: glycine from L-serine
Step 1 of 1: glycine hydroxymethyltransferase (EC 2.1.2.1). Genes: glyA (SAMN05421503_0661, A0A285N6I8)
  (6R)-5,10-methylene-5,6,7,8-tetrahydrofolate + glycine + H2O = (6S)-5,6,7,8-tetrahydrofolate + L-serine [RHEA:15481]
